One subsystem of Gut microbiome atlas model msp_0162, a genome-scale metabolic model of unclassified Blautia (metagenomic species pangenome msp_0162): 3 reactions.
The model file names no subsystems; reactions are grouped by the subsystem or pathway that their identifiers have in BiGG, VMH, KEGG or MetaCyc, so a group may be only a fragment of its pathway.

- PPi + Biotinyl-5-AMP => ATP + H+ + BIOT in the cytosol. Biotin:CoA ligase (AMP-forming) (EC 6.2.1.11, 6.3.4.9, 6.3.4.10, 6.3.4.11, 6.3.4.15), no gene assigned.
- ATP + CO2 + 7-8-Diaminononanoate => ADP + Phosphate + 3 H+ + Dethiobiotin in the cytosol. 7,8-Diaminononanoate:carbon-dioxide cyclo-ligase (EC 6.3.3.3), no gene assigned.
- Biotinyl-5-AMP + Apo-[carboxylase] => AMP + Holo-[carboxylase] in the cytosol. Biotinyl-5'-AMP:apo-[carboxylase] ligase (AMP-forming) (EC 6.3.4.9, 6.3.4.10, 6.3.4.11, 6.3.4.15), no gene assigned.

Subsystem: Biotin metabolism